Pathway: Phenylalanine metabolism - Ralstonia solanacearum PSI07
KEGG pathway rsl00360
Organism: Ralstonia solanacearum PSI07 (Prokaryotes > Bacteria > Betaproteobacteria > Ralstonia)
The steps and any description are KEGG's general ones. This genome's genes are matched to them by orthology.
Class: Metabolism > Amino acid metabolism

[Phenylacetate degradation, phenylaxetate => acetyl-CoA/succinyl-CoA (module M00878, partly present)]
1) Phenylacetic acid => Phenylacetyl-CoA. ATP + Phenylacetic acid + CoA <=> AMP + Diphosphate + Phenylacetyl-CoA (R02539, EC 6.2.1.30). Catalysed by phenylacetate-CoA ligase: paaK (RPSI07_0629).
2) Phenylacetyl-CoA => 2-(1,2-Epoxy-1,2-dihydrophenyl)acetyl-CoA. Phenylacetyl-CoA + Oxygen + NADPH + H+ <=> 2-(1,2-Epoxy-1,2-dihydrophenyl)acetyl-CoA + H2O + NADP+ (R09838, EC 1.14.13.149). Catalysed by ring-1,2-phenylacetyl-CoA epoxidase subunit PaaA: paaA (RPSI07_mp0485); ring-1,2-phenylacetyl-CoA epoxidase subunit PaaB: paaB (RPSI07_mp0486); ring-1,2-phenylacetyl-CoA epoxidase subunit PaaC: paaC (RPSI07_mp0487); ring-1,2-phenylacetyl-CoA epoxidase subunit PaaD: paaD (RPSI07_mp0488); ring-1,2-phenylacetyl-CoA epoxidase subunit PaaE: paaE (RPSI07_mp0489).
3) 2-(1,2-Epoxy-1,2-dihydrophenyl)acetyl-CoA <=> 2-Oxepin-2(3H)-ylideneacetyl-CoA (R09837, EC 5.3.3.18). Catalysed by 2-(1,2-epoxy-1,2-dihydrophenyl)acetyl-CoA isomerase: paaG (RPSI07_0631).
4) 2-Oxepin-2(3H)-ylideneacetyl-CoA => 3-Oxo-5,6-dehydrosuberyl-CoA semialdehyde. Reaction R09836. No gene is listed for this step.
5) 3-Oxo-5,6-dehydrosuberyl-CoA semialdehyde => 3-Oxo-5,6-dehydrosuberyl-CoA. Reaction R09820. No gene is listed for this step.
6) 3-Oxo-5,6-dehydrosuberyl-CoA => 5-Carboxy-2-pentenoyl-CoA. 3-Oxo-5,6-dehydrosuberyl-CoA + CoA <=> 5-Carboxy-2-pentenoyl-CoA + Acetyl-CoA (R09839, EC 2.3.1.223). Catalysed by 2-(1,2-epoxy-1,2-dihydrophenyl)acetyl-CoA isomerase: paaG.
7) 5-Carboxy-2-pentenoyl-CoA => (3S)-3-Hydroxyadipyl-CoA. 5-Carboxy-2-pentenoyl-CoA + H2O <=> (3S)-3-Hydroxyadipyl-CoA (R06942, EC 4.2.1.17). Catalysed by enoyl-CoA hydratase: paaF (RPSI07_0632).
8) (3S)-3-Hydroxyadipyl-CoA => 3-Oxoadipyl-CoA. (3S)-3-Hydroxyadipyl-CoA + NAD+ <=> 3-Oxoadipyl-CoA + NADH + H+ (R06941, EC 1.1.1.157). Catalysed by 3-hydroxybutyryl-CoA dehydrogenase: paaH (RPSI07_1415), RPSI07_3167.
9) 3-Oxoadipyl-CoA => Succinyl-CoA. Reaction R00829. No gene is listed for this step.

[Further reactions]
* trans-Cinnamate => cis-3-(3-Carboxyethenyl)-3,5-cyclohexadiene-1,2-diol. trans-Cinnamate + Oxygen + NADH + H+ <=> cis-3-(3-Carboxyethenyl)-3,5-cyclohexadiene-1,2-diol + NAD+ (R06783, EC 1.14.12.19). Catalysed by 3-phenylpropionate/trans-cinnamate dioxygenase ferredoxin reductase component: hcaD (RPSI07_2133); 3-phenylpropionate/trans-cinnamate dioxygenase ferredoxin component: RPSI07_2127.
* trans-3-Hydroxycinnamate => trans-2,3-Dihydroxycinnamate. trans-3-Hydroxycinnamate + Oxygen + NADH + H+ <=> trans-2,3-Dihydroxycinnamate + H2O + NAD+ (R06787, EC 1.14.13.127). Catalysed by 3-(3-hydroxy-phenyl)propionate hydroxylase: RPSI07_mp0600.
* 3-(3-Hydroxyphenyl)propanoic acid => 3-(2,3-Dihydroxyphenyl)propanoate. 3-(3-Hydroxyphenyl)propanoic acid + Oxygen + NADH + H+ <=> 3-(2,3-Dihydroxyphenyl)propanoate + H2O + NAD+ (R06786, EC 1.14.13.127). Catalysed by 3-(3-hydroxy-phenyl)propionate hydroxylase: RPSI07_mp0600.
* Phenylpropanoate => cis-3-(Carboxy-ethyl)-3,5-cyclo-hexadiene-1,2-diol. Phenylpropanoate + Oxygen + NADH + H+ <=> cis-3-(Carboxy-ethyl)-3,5-cyclo-hexadiene-1,2-diol + NAD+ (R06782, EC 1.14.12.19). Catalysed by 3-phenylpropionate/trans-cinnamate dioxygenase ferredoxin reductase component: hcaD; 3-phenylpropionate/trans-cinnamate dioxygenase ferredoxin component: RPSI07_2127.
* Phenylacetyl-CoA => Phenylacetic acid. Phenylacetyl-CoA + H2O <=> Phenylacetic acid + CoA (R09840, EC 3.1.2.-). Catalysed by acyl-CoA thioesterase: paaI (RPSI07_0630).
* Phenylpyruvate <=> L-Phenylalanine. L-Phenylalanine + 2-Oxoglutarate <=> Phenylpyruvate + L-Glutamate (R00694, EC 2.6.1.1, 2.6.1.57, 2.6.1.9). Catalysed by aspartate aminotransferase: aatA (RPSI07_mp1261), aatA (RPSI07_mp0635); histidinol-phosphate aminotransferase: hisC (RPSI07_0548), hisC (RPSI07_2479); aromatic-amino-acid transaminase: aspC (RPSI07_2385).
* D-Phenylalanine => Phenylpyruvate. D-Phenylalanine + H2O + Quinone <=> Phenylpyruvate + Ammonia + Hydroquinone (R01374, EC 1.4.5.1). Catalysed by D-amino-acid dehydrogenase: dadA (RPSI07_2458), dadA (RPSI07_1160).
* Phenylpyruvate => 2-Hydroxyphenylacetate. Phenylpyruvate + Oxygen <=> 2-Hydroxyphenylacetate + CO2 (R01372, EC 1.13.11.27). Catalysed by 4-hydroxyphenylpyruvate dioxygenase: hpd (RPSI07_0384), RPSI07_0406, RPSI07_1325.
* D-Phenylalanine <=> Phenylpyruvate. D-Phenylalanine + 2-Oxoglutarate <=> Phenylpyruvate + D-Glutamate (R01582, EC 2.6.1.21). Catalysed by D-alanine transaminase: RPSI07_mp0612.
* L-Phenylalanine => 2-Phenylacetamide. L-Phenylalanine + Oxygen <=> 2-Phenylacetamide + CO2 + H2O (R00690, EC 1.13.12.9). Catalysed by phenylalanine 2-monooxygenase: RPSI07_0329.
* 2-Phenylacetamide => Phenylacetic acid. 2-Phenylacetamide + H2O <=> Phenylacetic acid + Ammonia (R02540, EC 3.5.1.4). Catalysed by amidase: RPSI07_mp1704.
* L-Phenylalanine => 2-Phenylacetamide. L-Phenylalanine + Oxygen <=> 2-Phenylacetamide + CO2 (R00698, EC 1.11.1.21). Catalysed by catalase-peroxidase: katG (RPSI07_2566).
* L-Phenylalanine => L-Tyrosine. Tetrahydrobiopterin + L-Phenylalanine + Oxygen <=> Dihydrobiopterin + L-Tyrosine + H2O (R01795, EC 1.14.16.1). Catalysed by phenylalanine-4-hydroxylase: phhA (RPSI07_0089).
